Organism: Flaviaesturariibacter aridisoli. Proteins placed by automatic annotation (unreviewed entries).

Sub-pathway: L-tryptophan from chorismate
Step 2 of 5: anthranilate phosphoribosyltransferase (EC 2.4.2.18). Genes: trpD (E0486_14475, A0A4R4DW33)
  N-(5-phospho-beta-D-ribosyl)anthranilate + diphosphate = 5-phospho-alpha-D-ribose 1-diphosphate + anthranilate [RHEA:11768]
Step 3 of 5: phosphoribosylanthranilate isomerase (EC 5.3.1.24). Genes: trpF (E0486_14485, A0A4R4DZT9), trpF (E0486_11150, A0A4R4E053)
  N-(5-phospho-beta-D-ribosyl)anthranilate = 1-(2-carboxyphenylamino)-1-deoxy-D-ribulose 5-phosphate [RHEA:21540]
Step 4 of 5: indole-3-glycerol-phosphate synthase (EC 4.1.1.48). Genes: trpC (E0486_14480, A0A4R4DYC7)
  1-(2-carboxyphenylamino)-1-deoxy-D-ribulose 5-phosphate + H(+) = (1S,2R)-1-C-(indol-3-yl)glycerol 3-phosphate + CO2 + H2O [RHEA:23476]
Step 5 of 5: tryptophan synthase (EC 4.2.1.20). Genes: trpA (E0486_14495, A0A4V2WMD7), trpB (E0486_14490, A0A4V2WMD8)
  (1S,2R)-1-C-(indol-3-yl)glycerol 3-phosphate + L-serine = D-glyceraldehyde 3-phosphate + L-tryptophan + H2O [RHEA:10532]

Pathway: L-tryptophan biosynthesis (amino-acid biosynthesis) in Flaviaesturariibacter aridisoli.
